# Cytoskeleton organisation > endoplasmic reticulum-cytoskeleton-plasma membrane interface > actin-cytoskeleton contact protein (NET3)

Organism: Oryza sativa Japonica Group
Source: MapMan bin assignment (MapMan store resource 541)

Genes assigned to this bin (1):
- LOC4344216 (protein NETWORKED 3C)

Identifier: 20.7.4
Parent bin: Cytoskeleton organisation > endoplasmic reticulum-cytoskeleton-plasma membrane interface
